Malonyl-CoA biosynthesis in Chrysochromulina tobinii

Class: Lipid metabolism. Proteins placed by automatic annotation (unreviewed entries).

Sub-pathway: malonyl-CoA from acetyl-CoA
Step 1 of 1: biotin carboxylase (EC 6.3.4.14); acetyl-CoA carboxylase (EC 6.4.1.2). Genes: Ctob_003321 (A0A0M0J9Y4)
  N(6)-biotinyl-L-lysyl-[protein] + hydrogencarbonate + ATP = N(6)-carboxybiotinyl-L-lysyl-[protein] + ADP + phosphate + H(+) [RHEA:13501]
  hydrogencarbonate + acetyl-CoA + ATP = malonyl-CoA + ADP + phosphate + H(+) [RHEA:11308]
